Protein modification > glycosylation > N-linked glycosylation > paucimannosidic N-glycan formation > beta-N-acetylhexosaminidase (HEXO)
Panicum hallii, MapMan bin assignment (PLAZA 5.0)

Identifier: 18.1.1.7.1
Parent bin: Protein modification > glycosylation > N-linked glycosylation > paucimannosidic N-glycan formation

Genes assigned to this bin (5):
- Pahal.3G278400
- Pahal.2G423000
- Pahal.5G061300
- Pahal.3G096000
- Pahal.9G551300
